Coenzyme A biosynthesis in Neisseria meningitidis MC58

Class: Cofactor biosynthesis. Proteins placed by automatic annotation (unreviewed entries).

Sub-pathway: CoA from (R)-pantothenate
Step 3 of 5: phosphopantothenoylcysteine decarboxylase (EC 4.1.1.36); phosphopantothenate--cysteine ligase (CTP) (EC 6.3.2.5). Genes: coaBC (NMB1658, Q9JYB7)
  N-[(R)-4-phosphopantothenoyl]-L-cysteine + H(+) = (R)-4'-phosphopantetheine + CO2 [RHEA:16793]
  (R)-4'-phosphopantothenate + L-cysteine + CTP = N-[(R)-4-phosphopantothenoyl]-L-cysteine + CMP + diphosphate + H(+) [RHEA:19397]
